Organism: Mucinivorans hirudinis, genome GCA_000723505.1 (Bacteroidota); 6 of 6 orthologous groups of one pathway present.

- RnfA, Na+-translocating ferredoxin:NAD+ oxidoreductase RNF, RnfA subunit (COG4657; EC 7.2.1.2): BN938_2113 (CDN32186.1, 190 aa)
- RnfB, Na+-translocating ferredoxin:NAD+ oxidoreductase RNF, RnfB subunit (COG2878; EC 7.2.1.2): BN938_2132 (CDN32205.1, 286 aa), BN938_2258 (CDN32330.1, 622 aa)
- RnfC, Na+-translocating ferredoxin:NAD+ oxidoreductase  RNF, RnfC subunit (COG4656; EC 7.2.1.2): BN938_2131 (CDN32204.1, 444 aa)
- RnfD, Na+-translocating ferredoxin:NAD+ oxidoreductase  RNF, RnfD subunit (COG4658; EC 7.2.1.2): BN938_2129 (CDN32202.1, 324 aa)
- RnfE, Na+-translocating ferredoxin:NAD+ oxidoreductase  RNF, RnfE subunit (COG4660; EC 7.2.1.2): BN938_2112 (CDN32185.1, 195 aa)
- RnfG, Na+-translocating ferredoxin:NAD+ oxidoreductase RNF, RnfG subunit (COG4659; EC 7.2.1.2): BN938_2120 (CDN32193.1, 381 aa), BN938_2126 (CDN32199.1, 186 aa)

Pathway or system: Na+-translocating Fd:NADH oxidoreductase.
